7,8-dihydroneopterin triphosphate biosynthesis in Niveispirillum cyanobacteriorum

Class: Cofactor biosynthesis. Proteins placed by automatic annotation (unreviewed entries).

Sub-pathway: 7,8-dihydroneopterin triphosphate from GTP
Step 1 of 1: GTP cyclohydrolase I (EC 3.5.4.16). Genes: folE (C0V82_09940, A0A2K9NHN2)
  GTP + H2O = 7,8-dihydroneopterin 3'-triphosphate + formate + H(+) [RHEA:17473]
